# SapurV1A.0234s0050 targets

Organism: Salix purpurea
Source: PlantRegMap
Method: promoter scan with the factor's binding motif, no further support

Genes with the motif in their promoter (399):
SapurV1A.0063s0200, SapurV1A.0500s0210, SapurV1A.0044s0040, SapurV1A.0118s0050, SapurV1A.0962s0120, SapurV1A.1596s0060, SapurV1A.0057s0430, SapurV1A.1332s0070, SapurV1A.1578s0050, SapurV1A.0579s0160, SapurV1A.0068s0050, SapurV1A.0360s0010, SapurV1A.0984s0030, SapurV1A.0599s0070, SapurV1A.0327s0110, SapurV1A.3363s0020, SapurV1A.0348s0110, SapurV1A.0494s0030, SapurV1A.0145s0130, SapurV1A.1217s0050, SapurV1A.0057s0130, SapurV1A.0240s0070, SapurV1A.0081s0290, SapurV1A.2524s0010, SapurV1A.0055s0040,
SapurV1A.1532s0030, SapurV1A.0673s0050, SapurV1A.0081s0470, SapurV1A.0999s0060, SapurV1A.0059s0540, SapurV1A.0549s0020, SapurV1A.0028s0040, SapurV1A.1050s0070, SapurV1A.0418s0050, SapurV1A.0036s0560, SapurV1A.0296s0110, SapurV1A.0205s0270, SapurV1A.0622s0070, SapurV1A.0104s0050, SapurV1A.0517s0110, SapurV1A.0110s0170, SapurV1A.0899s0210, SapurV1A.0633s0170, SapurV1A.0036s0770, SapurV1A.0485s0140, SapurV1A.0705s0160, SapurV1A.1761s0070, SapurV1A.0292s0170, SapurV1A.0215s0080, SapurV1A.0044s0710,
SapurV1A.1753s0010, SapurV1A.0381s0040, SapurV1A.1915s0030, SapurV1A.1304s0010, SapurV1A.0869s0050, SapurV1A.0048s0870, SapurV1A.0185s0260, SapurV1A.0953s0100, SapurV1A.0053s0110, SapurV1A.0249s0040, SapurV1A.3046s0010, SapurV1A.0053s0490, SapurV1A.0275s0010, SapurV1A.1573s0020, SapurV1A.0947s0020, SapurV1A.0003s0660, SapurV1A.0073s0020, SapurV1A.0005s0390, SapurV1A.0017s0610, SapurV1A.1211s0090, SapurV1A.0048s0740, SapurV1A.0039s0060, SapurV1A.0423s0110, SapurV1A.0316s0210, SapurV1A.0022s0140,
SapurV1A.3797s0020, SapurV1A.0289s0070, SapurV1A.0573s0230, SapurV1A.0839s0100, SapurV1A.0458s0350, SapurV1A.0001s2820, SapurV1A.0835s0120, SapurV1A.0090s0450, SapurV1A.2642s0020, SapurV1A.0440s0080, SapurV1A.2727s0010, SapurV1A.0203s0010, SapurV1A.0160s0080, SapurV1A.0789s0070, SapurV1A.0057s0490, SapurV1A.1354s0010, SapurV1A.4934s0010, SapurV1A.0038s0800, SapurV1A.0949s0030, SapurV1A.0385s0130, SapurV1A.4104s0010, SapurV1A.2960s0010, SapurV1A.0092s0220, SapurV1A.0519s0060, SapurV1A.0008s1060,
SapurV1A.0408s0010, SapurV1A.2745s0040, SapurV1A.0587s0160, SapurV1A.1596s0050, SapurV1A.0243s0370, SapurV1A.2044s0010, SapurV1A.0142s0180, SapurV1A.0120s0120, SapurV1A.0579s0040, SapurV1A.2048s0010, SapurV1A.0118s0060, SapurV1A.2731s0020, SapurV1A.2616s0010, SapurV1A.0281s0350, SapurV1A.0768s0050, SapurV1A.0581s0140, SapurV1A.2939s0030, SapurV1A.0279s0060, SapurV1A.1293s0010, SapurV1A.0365s0130, SapurV1A.0387s0260, SapurV1A.0043s0660, SapurV1A.0422s0110, SapurV1A.5145s0010, SapurV1A.0006s1080,
SapurV1A.0161s0130, SapurV1A.2161s0020, SapurV1A.0403s0080, SapurV1A.0449s0080, SapurV1A.0043s0370, SapurV1A.0925s0070, SapurV1A.0090s0370, SapurV1A.0005s1200, SapurV1A.0696s0070, SapurV1A.0216s0380, SapurV1A.0276s0140, SapurV1A.0040s0500, SapurV1A.0340s0100, SapurV1A.0203s0220, SapurV1A.0554s0160, SapurV1A.1030s0070, SapurV1A.0596s0180, SapurV1A.1223s0050, SapurV1A.0435s0100, SapurV1A.0169s0240, SapurV1A.5427s0010, SapurV1A.0036s0850, SapurV1A.1030s0100, SapurV1A.0016s0880, SapurV1A.1176s0120,
SapurV1A.1486s0060, SapurV1A.0722s0130, SapurV1A.1030s0080, SapurV1A.0655s0020, SapurV1A.1352s0040, SapurV1A.0112s0020, SapurV1A.0025s0550, SapurV1A.0257s0040, SapurV1A.1758s0050, SapurV1A.4036s0010, SapurV1A.0450s0210, SapurV1A.0327s0120, SapurV1A.0449s0340, SapurV1A.0050s0580, SapurV1A.0085s0310, SapurV1A.1954s0020, SapurV1A.0907s0020, SapurV1A.0636s0060, SapurV1A.0367s0380, SapurV1A.2266s0020, SapurV1A.0128s0060, SapurV1A.1072s0100, SapurV1A.1547s0040, SapurV1A.0126s0180, SapurV1A.0223s0280,
SapurV1A.0094s0110, SapurV1A.0542s0190, SapurV1A.0347s0020, SapurV1A.0043s0790, SapurV1A.0006s1430, SapurV1A.0290s0180, SapurV1A.0569s0070, SapurV1A.2474s0010, SapurV1A.0090s0310, SapurV1A.0547s0020, SapurV1A.0633s0250, SapurV1A.6795s0010, SapurV1A.0086s0710, SapurV1A.1224s0020, SapurV1A.0382s0150, SapurV1A.0202s0340, SapurV1A.0716s0130, SapurV1A.4011s0010, SapurV1A.0074s0300, SapurV1A.0029s0230, SapurV1A.0061s0290, SapurV1A.0348s0350, SapurV1A.0017s0080, SapurV1A.0147s0460, SapurV1A.5084s0010,
SapurV1A.0334s0110, SapurV1A.0752s0040, SapurV1A.6065s0010, SapurV1A.0056s0320, SapurV1A.0247s0210, SapurV1A.0468s0190, SapurV1A.0262s0320, SapurV1A.0504s0030, SapurV1A.0558s0100, SapurV1A.1024s0030, SapurV1A.0481s0060, SapurV1A.0670s0040, SapurV1A.0036s0350, SapurV1A.0144s0110, SapurV1A.0527s0200, SapurV1A.0208s0210, SapurV1A.0792s0070, SapurV1A.2707s0010, SapurV1A.0215s0410, SapurV1A.0010s0780, SapurV1A.0549s0190, SapurV1A.1328s0040, SapurV1A.0090s0330, SapurV1A.0114s0230, SapurV1A.0186s0080,
SapurV1A.0722s0160, SapurV1A.1612s0030, SapurV1A.0358s0060, SapurV1A.0367s0360, SapurV1A.0579s0100, SapurV1A.0850s0020, SapurV1A.1732s0070, SapurV1A.0144s0290, SapurV1A.0485s0060, SapurV1A.0158s0250, SapurV1A.0861s0140, SapurV1A.0317s0260, SapurV1A.0030s0170, SapurV1A.0089s0140, SapurV1A.2148s0030, SapurV1A.1352s0010, SapurV1A.0074s0120, SapurV1A.0766s0090, SapurV1A.0186s0250, SapurV1A.0252s0330, SapurV1A.0080s0540, SapurV1A.0963s0040, SapurV1A.0271s0170, SapurV1A.5720s0010, SapurV1A.0921s0120,
SapurV1A.0049s0050, SapurV1A.0485s0020, SapurV1A.1965s0020, SapurV1A.0208s0250, SapurV1A.3017s0020, SapurV1A.4668s0010, SapurV1A.0050s0540, SapurV1A.1764s0010, SapurV1A.0085s0320, SapurV1A.1426s0020, SapurV1A.0177s0230, SapurV1A.0937s0080, SapurV1A.0758s0110, SapurV1A.0055s0420, SapurV1A.0171s0040, SapurV1A.1066s0030, SapurV1A.0839s0110, SapurV1A.0012s0630, SapurV1A.0371s0190, SapurV1A.0067s0610, SapurV1A.0504s0130, SapurV1A.0056s0710, SapurV1A.2215s0020, SapurV1A.2722s0020, SapurV1A.0334s0010,
SapurV1A.0006s0540, SapurV1A.0297s0160, SapurV1A.0425s0110, SapurV1A.0399s0160, SapurV1A.0097s0080, SapurV1A.0169s0140, SapurV1A.0187s0170, SapurV1A.0686s0090, SapurV1A.0565s0060, SapurV1A.0081s0520, SapurV1A.0218s0090, SapurV1A.0377s0090, SapurV1A.0896s0110, SapurV1A.0587s0170, SapurV1A.0366s0040, SapurV1A.4345s0020, SapurV1A.0493s0110, SapurV1A.2683s0010, SapurV1A.0768s0060, SapurV1A.0081s0480, SapurV1A.0068s0240, SapurV1A.1257s0040, SapurV1A.0039s0610, SapurV1A.0250s0050, SapurV1A.3085s0010,
SapurV1A.0070s0700, SapurV1A.0223s0170, SapurV1A.0079s0310, SapurV1A.0194s0280, SapurV1A.0308s0260, SapurV1A.0134s0100, SapurV1A.1293s0040, SapurV1A.0753s0030, SapurV1A.3076s0010, SapurV1A.0278s0120, SapurV1A.0021s0930, SapurV1A.0715s0040, SapurV1A.0205s0280, SapurV1A.1303s0010, SapurV1A.0158s0380, SapurV1A.1179s0060, SapurV1A.0279s0050, SapurV1A.2202s0010, SapurV1A.1232s0030, SapurV1A.0147s0450, SapurV1A.0243s0010, SapurV1A.0006s0260, SapurV1A.1293s0050, SapurV1A.2520s0010, SapurV1A.0885s0100,
SapurV1A.0034s0100, SapurV1A.0307s0190, SapurV1A.0010s1150, SapurV1A.0005s0950, SapurV1A.0379s0150, SapurV1A.0034s0230, SapurV1A.0701s0150, SapurV1A.1192s0060, SapurV1A.5345s0010, SapurV1A.0285s0090, SapurV1A.0231s0390, SapurV1A.0040s0510, SapurV1A.0132s0200, SapurV1A.0092s0480, SapurV1A.0050s0200, SapurV1A.0391s0090, SapurV1A.0263s0270, SapurV1A.0752s0140, SapurV1A.0015s1000, SapurV1A.1151s0140, SapurV1A.0766s0100, SapurV1A.0218s0060, SapurV1A.1169s0040, SapurV1A.0001s1690, SapurV1A.0326s0220,
SapurV1A.0473s0100, SapurV1A.0066s0350, SapurV1A.0176s0450, SapurV1A.1148s0030, SapurV1A.0282s0070, SapurV1A.2555s0010, SapurV1A.0184s0050, SapurV1A.3158s0010, SapurV1A.5669s0010, SapurV1A.2273s0020, SapurV1A.0216s0390, SapurV1A.0236s0120, SapurV1A.3249s0010, SapurV1A.0098s0060, SapurV1A.0401s0090, SapurV1A.0539s0190, SapurV1A.0422s0190, SapurV1A.0315s0120, SapurV1A.0010s0670, SapurV1A.0145s0250, SapurV1A.0627s0080, SapurV1A.0015s0840, SapurV1A.0147s0390, SapurV1A.0535s0110, SapurV1A.0054s0350,
SapurV1A.0423s0040, SapurV1A.1021s0040, SapurV1A.1293s0070, SapurV1A.0273s0100, SapurV1A.0067s0420, SapurV1A.0730s0160, SapurV1A.1169s0010, SapurV1A.0446s0060, SapurV1A.0367s0390, SapurV1A.0418s0160, SapurV1A.0096s0070, SapurV1A.0051s0580, SapurV1A.0477s0180, SapurV1A.1915s0020, SapurV1A.2810s0030, SapurV1A.0173s0150, SapurV1A.3357s0010, SapurV1A.0182s0050, SapurV1A.0166s0270, SapurV1A.0290s0030, SapurV1A.0659s0090, SapurV1A.0223s0110, SapurV1A.0213s0200, SapurV1A.1168s0020
